Biotin metabolism - Mycobacteroides sp. PCS013
KEGG pathway myy00780
Organism: Mycobacteroides sp. PCS013
Projected from a reference pathway through KEGG orthologs, so not all of it need apply to this organism.
Only part of this genome's gene assignments is listed here.
Class: Metabolism > Metabolism of cofactors and vitamins

Reactions:
  7,8-Diaminononanoate => Dethiobiotin. ATP + 7,8-Diaminononanoate + CO2 <=> ADP + Orthophosphate + Dethiobiotin (R03182, EC 6.3.3.3). Catalysed by dethiobiotin synthetase: bioD (RHO23_08615).
  8-Amino-7-(carboxyamino)nonanoate => Dethiobiotin. 8-Amino-7-(carboxyamino)nonanoate + ATP <=> Dethiobiotin + ADP + Orthophosphate (R12934, EC 6.3.3.3). Catalysed by dethiobiotin synthetase: bioD.
